One subsystem of AGORA2 Anaerotignum lactatifermentans DSM 14214, a genome-scale metabolic model of Anaerotignum lactatifermentans DSM 14214, version 2.01: 10 reactions and 11 genes.

1. Hexosaminidase, EC 3.2.1.52
   N,N-diacetylchitobiose + H2O ⇌ 2 N-acetyl-D-glucosamine  (cytosol)
   Genes: BUB35_RS06620

2. CDPglucose 4,6-hydro-lyase, EC 4.2.1.45
   CDPglucose → CDP-4-dehydro-6-deoxy-D-glucose + H2O  (cytosol)
   Genes: BUB35_RS12985

3. Glutamine-Fructose-6-Phosphate Transaminase, EC 2.6.1.16
   D-Fructose 6-phosphate + L-glutamine → D-Glucosamine 6-phosphate + L-glutamate  (cytosol)
   Genes: BUB35_RS13865

4. UDP-N-Acetylglucosamine Diphosphorylase, EC 2.7.7.23
   N-Acetyl-D-glucosamine 1-phosphate + H+ + UTP → Diphosphate + UDP-N-acetyl-alpha-D-glucosamine(2-)  (cytosol)
   Genes: BUB35_RS11075 and BUB35_RS11075

5. UDP-N-acetylglucosamine 2-epimerase, EC 5.1.3.14
   UDP-N-acetyl-alpha-D-glucosamine(2-) ⇌ UDP-N-acetyl-D-mannosamine  (cytosol)
   Genes: BUB35_RS18410

6. beta-1,4-N-acetylmannosaminyltransferase, EC 2.4.1.187
   UDP-N-acetyl-D-mannosamine + Undecaprenyl diphospho N-acetyl-glucosamine ⇌ N-Acetyl-beta-D-mannosaminyl-1,4-N-acetyl-D- glucosaminyldiphosphoundecaprenol + H+ + UDP  (cytosol)
   Genes: BUB35_RS08610

7. UDP-N-acetyl-D-glucosamine 2-epimerase (Hydrolysis), EC 3.2.1.183, 5.1.3.14, 5.1.3.7
   H2O + UDP-N-acetyl-alpha-D-glucosamine(2-) ⇌ N-acetyl-D-mannosamine + H+ + UDP  (cytosol)
   Genes: BUB35_RS18410

8. UDP-N-Acetylglucosamine 4-Epimerase, EC 5.1.3.7
   UDP-N-acetyl-alpha-D-glucosamine(2-) ⇌ UDP-N-acetyl-D-galactosamine(2-)  (cytosol)
   Genes: BUB35_RS10695

9. UDP-N-acetylglucosamine 1-carboxyvinyltransferase (EC 2.5.1.7)
   Phosphoenolpyruvate + UDP-N-acetyl-alpha-D-glucosamine(2-) ⇌ phosphate + UDP-N-acetyl-3-O-(1-carboxyvinyl)-D-glucosamine  (cytosol)
   Genes: BUB35_RS15600 or BUB35_RS14945 or BUB35_RS00030

10. UDPgalactopyranose mutase, EC 5.4.99.9
   UDP-D-galactose(2-) → UDP-D-galacto-1,4-furanose  (cytosol)
   Genes: BUB35_RS02275

Genes: BUB35_RS06620, BUB35_RS12985, BUB35_RS13865, BUB35_RS08610, BUB35_RS18410, BUB35_RS10695, BUB35_RS15600, BUB35_RS14945, BUB35_RS00030, BUB35_RS11075, BUB35_RS02275

Subsystem: Aminosugar metabolism